One subsystem of 1071947.4 (emmamglass/ProbioticsAndWomensHealth), a genome-scale metabolic model of Pasteurella oralis: 3 reactions and 2 genes.
The model file names no subsystems; reactions are grouped by the subsystem or pathway that their identifiers have in BiGG, VMH, KEGG or MetaCyc, so a group may be only a fragment of its pathway.
The model names genes by KEGG entries, such as fki:FK004_03180. These are probably homologs, not this organism's own genes.

1. rxn07804, EC 1.-.-.-
   Trinitrotoluene + 2 NADPH + 2 H+ <-> 4-Hydroxylamino-2,6-dinitrotoluene + H2O + 2 NADP  (cytosol)
   Genes: ctak:4412677_00634 or fki:FK004_03180

2. rxn07807, EC 1.-.-.-
   2 NADH + 2 H+ + Trinitrotoluene <-> H2O + 2 NAD + 4-Hydroxylamino-2,6-dinitrotoluene  (cytosol)
   Genes: ctak:4412677_00634 or fki:FK004_03180

3. rxn07832, EC 1.-.-.-
   2 NADH + 2 H+ + Trinitrotoluene <-> 2-Hydroxylamino-4,6-dinitrotoluene + H2O + 2 NAD  (cytosol)
   Genes: ctak:4412677_00634 or fki:FK004_03180

Genes: ctak:4412677_00634, fki:FK004_03180

Subsystem: Nitrotoluene degradation